# Valine, leucine and isoleucine degradation - Anolis sagrei ordinatus (Brown anole)
KEGG pathway asao00280
Organism: Anolis sagrei ordinatus (Brown anole) (Eukaryotes > Animals > Reptiles > Squamata)
Derived from the reference map by orthology, which does not show that the pathway is active here.
Class: Metabolism > Amino acid metabolism

## Leucine degradation, leucine => acetoacetate + acetyl-CoA (module M00036, complete in this genome)
Step 1: L-Leucine <=> 4-Methyl-2-oxopentanoate. L-Leucine + 2-Oxoglutarate <=> 4-Methyl-2-oxopentanoate + L-Glutamate (R01090, EC 2.6.1.42). Catalysed by branched-chain amino acid aminotransferase: BCAT1 (132775727), BCAT2 (132777915).
Step 2: 4-Methyl-2-oxopentanoate + Enzyme N6-(lipoyl)lysine => [Dihydrolipoyllysine-residue (2-methylpropanoyl)transferase] S-(3-methylbutanoyl)dihydrolipoyllysine. 4-Methyl-2-oxopentanoate + Thiamin diphosphate <=> 3-Methyl-1-hydroxybutyl-ThPP + CO2 (R07601, EC 1.2.4.4). Catalysed by 2-oxoisovalerate dehydrogenase E1 component subunit alpha: BCKDHA (132780036); 2-oxoisovalerate dehydrogenase E1 component subunit beta: BCKDHB (132760757). Then: 3-Methyl-1-hydroxybutyl-ThPP + Enzyme N6-(lipoyl)lysine <=> [Dihydrolipoyllysine-residue (2-methylpropanoyl)transferase] S-(3-methylbutanoyl)dihydrolipoyllysine + Thiamin diphosphate (R07602, EC 1.2.4.4). Catalysed by 2-oxoisovalerate dehydrogenase E1 component subunit alpha: BCKDHA; 2-oxoisovalerate dehydrogenase E1 component subunit beta: BCKDHB.
Step 3: [Dihydrolipoyllysine-residue (2-methylpropanoyl)transferase] S-(3-methylbutanoyl)dihydrolipoyllysine => 3-Methylbutanoyl-CoA + Enzyme N6-(dihydrolipoyl)lysine. 3-Methylbutanoyl-CoA + Enzyme N6-(dihydrolipoyl)lysine <=> CoA + [Dihydrolipoyllysine-residue (2-methylpropanoyl)transferase] S-(3-methylbutanoyl)dihydrolipoyllysine (R04097, EC 2.3.1.168). Catalysed by 2-oxoisovalerate dehydrogenase E2 component (dihydrolipoyl transacylase): DBT (132774176).
Step 4: Enzyme N6-(dihydrolipoyl)lysine => Enzyme N6-(lipoyl)lysine. Enzyme N6-(dihydrolipoyl)lysine + NAD+ <=> Enzyme N6-(lipoyl)lysine + NADH + H+ (R07618, EC 1.8.1.4). Catalysed by dihydrolipoyl dehydrogenase: DLD (132776579).
Step 5: From the product of step 3: 3-Methylbutanoyl-CoA => 3-Methylcrotonyl-CoA. 3-Methylbutanoyl-CoA + FAD <=> 3-Methylcrotonyl-CoA + FADH2 (R04095, EC 1.3.8.4, 1.3.8.7). Catalysed by acyl-CoA dehydrogenase: ACADM (132774055); isovaleryl-CoA dehydrogenase: IVD (132766028).
Step 6: 3-Methylcrotonyl-CoA => 3-Methylglutaconyl-CoA. ATP + 3-Methylcrotonyl-CoA + HCO3- <=> ADP + Orthophosphate + 3-Methylglutaconyl-CoA (R04138, EC 6.4.1.4). Catalysed by 3-methylcrotonyl-CoA carboxylase alpha subunit: MCCC1 (132770472); 3-methylcrotonyl-CoA carboxylase beta subunit: MCCC2 (132767093), 132774033.
Step 7: 3-Methylglutaconyl-CoA <=> (S)-3-Hydroxy-3-methylglutaryl-CoA. (S)-3-Hydroxy-3-methylglutaryl-CoA <=> 3-Methylglutaconyl-CoA + H2O (R02085, EC 4.2.1.18). Catalysed by methylglutaconyl-CoA hydratase: AUH (132767273).
Step 8: (S)-3-Hydroxy-3-methylglutaryl-CoA => Acetoacetate. (S)-3-Hydroxy-3-methylglutaryl-CoA <=> Acetyl-CoA + Acetoacetate (R01360, EC 4.1.3.4). Catalysed by hydroxymethylglutaryl-CoA lyase: HMGCL (132780518), HMGCLL1 (132783055).

## Propanoyl-CoA metabolism, propanoyl-CoA => succinyl-CoA (module M00741, complete in this genome)
Step 1: Propanoyl-CoA => (S)-Methylmalonyl-CoA. ATP + Propanoyl-CoA + HCO3- <=> ADP + Orthophosphate + (S)-Methylmalonyl-CoA (R01859, EC 6.4.1.3). Catalysed by propionyl-CoA carboxylase alpha subunit: PCCA (132771487); propionyl-CoA carboxylase beta subunit: PCCB (132770776).
Step 2: (S)-Methylmalonyl-CoA <=> (R)-Methylmalonyl-CoA. (R)-Methylmalonyl-CoA <=> (S)-Methylmalonyl-CoA (R02765, EC 5.1.99.1). Catalysed by methylmalonyl-CoA/ethylmalonyl-CoA epimerase: MCEE (132762624).
Step 3: (R)-Methylmalonyl-CoA <=> Succinyl-CoA (R00833, EC 5.4.99.2). Catalysed by methylmalonyl-CoA mutase: MMUT (132781344).

## Further reactions
- 3-Methyl-2-oxobutanoic acid + Thiamin diphosphate => 2-Methyl-1-hydroxypropyl-ThPP. 3-Methyl-2-oxobutanoic acid + Thiamin diphosphate <=> 2-Methyl-1-hydroxypropyl-ThPP + CO2 (R07599, EC 1.2.4.4). Catalysed by 2-oxoisovalerate dehydrogenase E1 component subunit alpha: BCKDHA; 2-oxoisovalerate dehydrogenase E1 component subunit beta: BCKDHB.
- 2-Methyl-1-hydroxypropyl-ThPP + Enzyme N6-(lipoyl)lysine <=> [Dihydrolipoyllysine-residue (2-methylpropanoyl)transferase] S-(2-methylpropanoyl)dihydrolipoyllysine + Thiamin diphosphate (R07600, EC 1.2.4.4). Catalysed by 2-oxoisovalerate dehydrogenase E1 component subunit alpha: BCKDHA; 2-oxoisovalerate dehydrogenase E1 component subunit beta: BCKDHB.
- (S)-3-Methyl-2-oxopentanoic acid + Thiamin diphosphate => 2-Methyl-1-hydroxybutyl-ThPP. (S)-3-Methyl-2-oxopentanoic acid + Thiamin diphosphate <=> 2-Methyl-1-hydroxybutyl-ThPP + CO2 (R07603, EC 1.2.4.4). Catalysed by 2-oxoisovalerate dehydrogenase E1 component subunit alpha: BCKDHA; 2-oxoisovalerate dehydrogenase E1 component subunit beta: BCKDHB.
- Enzyme N6-(lipoyl)lysine + 2-Methyl-1-hydroxybutyl-ThPP => [Dihydrolipoyllysine-residue (2-methylpropanoyl)transferase] S-(2-methylbutanoyl)dihydrolipoyllysine + Thiamin diphosphate. 2-Methyl-1-hydroxybutyl-ThPP + Enzyme N6-(lipoyl)lysine <=> [Dihydrolipoyllysine-residue (2-methylpropanoyl)transferase] S-(2-methylbutanoyl)dihydrolipoyllysine + Thiamin diphosphate (R07604, EC 1.2.4.4). Catalysed by 2-oxoisovalerate dehydrogenase E1 component subunit alpha: BCKDHA; 2-oxoisovalerate dehydrogenase E1 component subunit beta: BCKDHB.
- [Dihydrolipoyllysine-residue (2-methylpropanoyl)transferase] S-(2-methylbutanoyl)dihydrolipoyllysine => (S)-2-Methylbutanoyl-CoA + Enzyme N6-(dihydrolipoyl)lysine. (S)-2-Methylbutanoyl-CoA + Enzyme N6-(dihydrolipoyl)lysine <=> CoA + [Dihydrolipoyllysine-residue (2-methylpropanoyl)transferase] S-(2-methylbutanoyl)dihydrolipoyllysine (R03174, EC 2.3.1.168). Catalysed by 2-oxoisovalerate dehydrogenase E2 component (dihydrolipoyl transacylase): DBT.
- (S)-2-Methylbutanoyl-CoA => 2-Methylbut-2-enoyl-CoA. (S)-2-Methylbutanoyl-CoA + Acceptor <=> 2-Methylbut-2-enoyl-CoA + Reduced acceptor (R03172, EC 1.3.8.1, 1.3.8.5, 1.3.8.7). Catalysed by butyryl-CoA dehydrogenase: ACADS (132781275); acyl-CoA dehydrogenase: ACADM; short-chain 2-methylacyl-CoA dehydrogenase: ACADSB (132771025).
- 2-Methylbut-2-enoyl-CoA => (2S,3S)-3-Hydroxy-2-methylbutanoyl-CoA. (2S,3S)-3-Hydroxy-2-methylbutanoyl-CoA <=> 2-Methylbut-2-enoyl-CoA + H2O (R04204, EC 4.2.1.17). Catalysed by enoyl-CoA hydratase: ECHS1 (132768789); enoyl-CoA hydratase / 3-hydroxyacyl-CoA dehydrogenase / 3,2-trans-enoyl-CoA isomerase: EHHADH (132770771); enoyl-CoA hydratase / long-chain 3-hydroxyacyl-CoA dehydrogenase: HADHA (132761723).
- (2S,3S)-3-Hydroxy-2-methylbutanoyl-CoA <=> 2-Methylacetoacetyl-CoA. (2S,3S)-3-Hydroxy-2-methylbutanoyl-CoA + NAD+ <=> 2-Methylacetoacetyl-CoA + NADH + H+ (R04203, EC 1.1.1.178, 1.1.1.35). Catalysed by 3-hydroxyacyl-CoA dehydrogenase: HADH (132776936); enoyl-CoA hydratase / 3-hydroxyacyl-CoA dehydrogenase / 3,2-trans-enoyl-CoA isomerase: EHHADH; 3-hydroxyacyl-CoA dehydrogenase / 3-hydroxy-2-methylbutyryl-CoA dehydrogenase: HSD17B10 (132767863).
- 2-Methylacetoacetyl-CoA => Propanoyl-CoA + Acetyl-CoA. Propanoyl-CoA + Acetyl-CoA <=> CoA + 2-Methylacetoacetyl-CoA (R00927, EC 2.3.1.16). Catalysed by acetyl-CoA acyltransferase 2: ACAA2 (132766870); acetyl-CoA acyltransferase: HADHB (132761724); acetyl-CoA acyltransferase 1: ACAA1 (132779009).
- Acetyl-CoA <=> Acetoacetyl-CoA. 2 Acetyl-CoA <=> CoA + Acetoacetyl-CoA (R00238, EC 2.3.1.16, 2.3.1.9). Catalysed by acetyl-CoA C-acetyltransferase: ACAT2 (132761099), ACAT1 (132772177); acetyl-CoA acyltransferase 2: ACAA2; acetyl-CoA acyltransferase: HADHB; acetyl-CoA acyltransferase 1: ACAA1.
- Acetyl-CoA + Acetoacetyl-CoA => (S)-3-Hydroxy-3-methylglutaryl-CoA. (S)-3-Hydroxy-3-methylglutaryl-CoA + CoA <=> Acetyl-CoA + H2O + Acetoacetyl-CoA (R01978, EC 2.3.3.10). Catalysed by hydroxymethylglutaryl-CoA synthase: HMGCS1 (132766963), HMGCS2 (132774313).
- [Dihydrolipoyllysine-residue (2-methylpropanoyl)transferase] S-(2-methylpropanoyl)dihydrolipoyllysine => 2-Methylpropanoyl-CoA + Enzyme N6-(dihydrolipoyl)lysine. 2-Methylpropanoyl-CoA + Enzyme N6-(dihydrolipoyl)lysine <=> CoA + [Dihydrolipoyllysine-residue (2-methylpropanoyl)transferase] S-(2-methylpropanoyl)dihydrolipoyllysine (R02662, EC 2.3.1.168). Catalysed by 2-oxoisovalerate dehydrogenase E2 component (dihydrolipoyl transacylase): DBT.
- 2-Methylpropanoyl-CoA => 2-Methylprop-2-enoyl-CoA. 2-Methylpropanoyl-CoA + Acceptor <=> 2-Methylprop-2-enoyl-CoA + Reduced acceptor (R02661, EC 1.3.8.1, 1.3.8.5, 1.3.8.7, 1.3.99.-). Catalysed by butyryl-CoA dehydrogenase: ACADS; acyl-CoA dehydrogenase: ACADM; short-chain 2-methylacyl-CoA dehydrogenase: ACADSB; isobutyryl-CoA dehydrogenase: ACAD8 (132782658).
- 2-Methylprop-2-enoyl-CoA => (S)-3-Hydroxyisobutyryl-CoA. 2-Methylprop-2-enoyl-CoA + H2O <=> (S)-3-Hydroxyisobutyryl-CoA (R04224, EC 4.2.1.17). Catalysed by enoyl-CoA hydratase: ECHS1; enoyl-CoA hydratase / 3-hydroxyacyl-CoA dehydrogenase / 3,2-trans-enoyl-CoA isomerase: EHHADH; enoyl-CoA hydratase / long-chain 3-hydroxyacyl-CoA dehydrogenase: HADHA.
- (S)-3-Hydroxyisobutyryl-CoA => (S)-3-Hydroxyisobutyrate. (S)-3-Hydroxyisobutyryl-CoA + H2O <=> CoA + (S)-3-Hydroxyisobutyrate (R05064, EC 3.1.2.4). Catalysed by 3-hydroxyisobutyryl-CoA hydrolase: HIBCH (132768307).
- (S)-3-Hydroxyisobutyrate <=> (S)-Methylmalonate semialdehyde. (S)-3-Hydroxyisobutyrate + NAD+ <=> (S)-Methylmalonate semialdehyde + NADH + H+ (R05066, EC 1.1.1.31). Catalysed by 3-hydroxyisobutyrate dehydrogenase: HIBADH (132778733).
- (S)-Methylmalonate semialdehyde => Methylmalonate. (S)-Methylmalonate semialdehyde + NAD+ + H2O <=> Methylmalonate + NADH + H+ (R03869, EC 1.2.1.3). Catalysed by aldehyde dehydrogenase (NAD+): 132763267, ALDH16A1 (132777934), ALDH2 (132781681); aldehyde dehydrogenase family 9 member A1: ALDH9A1 (132774302); aldehyde dehydrogenase family 7 member A1: ALDH7A1 (132767248).
- Methylmalonate => (R)-Methylmalonyl-CoA. Methylmalonate + CoA + ATP <=> (R)-Methylmalonyl-CoA + AMP + Diphosphate (R03383, EC 6.2.1.-). Catalysed by malonyl-CoA/methylmalonyl-CoA synthetase: ACSF3 (132783286).
- (S)-Methylmalonate semialdehyde => Methylmalonate. Methylmalonate + Hydrogen peroxide <=> (S)-Methylmalonate semialdehyde + Oxygen + H2O (R03871, EC 1.2.3.1). Catalysed by aldehyde oxidase: 132769113, 132769185, 132778688, 132778693, 132778701, 132778707.
- 3-Methylcrotonyl-CoA <=> 3-Hydroxyisovaleryl-CoA. 3-Hydroxyisovaleryl-CoA <=> 3-Methylcrotonyl-CoA + H2O (R04137, EC 4.2.1.17). Catalysed by enoyl-CoA hydratase: ECHS1; enoyl-CoA hydratase / 3-hydroxyacyl-CoA dehydrogenase / 3,2-trans-enoyl-CoA isomerase: EHHADH; enoyl-CoA hydratase / long-chain 3-hydroxyacyl-CoA dehydrogenase: HADHA.
- Acetoacetate <=> Acetoacetyl-CoA. Succinyl-CoA + Acetoacetate <=> Succinate + Acetoacetyl-CoA (R00410, EC 2.8.3.5). Catalysed by 3-oxoacid CoA-transferase: OXCT1 (132766954).
- Acetoacetate => Acetoacetyl-CoA. ATP + Acetoacetate + CoA <=> AMP + Diphosphate + Acetoacetyl-CoA (R01357, EC 6.2.1.16). Catalysed by acetoacetyl-CoA synthetase: AACS (132781374).
- L-Valine <=> 3-Methyl-2-oxobutanoic acid. L-Valine + 2-Oxoglutarate <=> 3-Methyl-2-oxobutanoic acid + L-Glutamate (R01214, EC 2.6.1.42). Catalysed by branched-chain amino acid aminotransferase: BCAT1, BCAT2.
- (R)-3-Amino-2-methylpropanoate <=> 2-Methyl-3-oxopropanoate. (R)-3-Amino-2-methylpropanoate + Pyruvate <=> 2-Methyl-3-oxopropanoate + L-Alanine (R02050, EC 2.6.1.40). Catalysed by alanine-glyoxylate transaminase / (R)-3-amino-2-methylpropionate-pyruvate transaminase: AGXT2 (132766920).
- 2-Methyl-3-oxopropanoate => Propanoyl-CoA. 2-Methyl-3-oxopropanoate + CoA + NAD+ <=> Propanoyl-CoA + CO2 + NADH + H+ (R00922, EC 1.2.1.27). Catalysed by malonate-semialdehyde dehydrogenase (acetylating) / methylmalonate-semialdehyde dehydrogenase: ALDH6A1 (132764658).
- L-Isoleucine => (S)-3-Methyl-2-oxopentanoic acid. L-Isoleucine + H2O + Oxygen <=> (S)-3-Methyl-2-oxopentanoic acid + Ammonia + Hydrogen peroxide (R02197, EC 1.4.3.2). Catalysed by L-amino-acid oxidase: 132765102, 132765119, 132765120, 132765121, 132766725.
- L-Isoleucine <=> (S)-3-Methyl-2-oxopentanoic acid. L-Isoleucine + 2-Oxoglutarate <=> (S)-3-Methyl-2-oxopentanoic acid + L-Glutamate (R02199, EC 2.6.1.42). Catalysed by branched-chain amino acid aminotransferase: BCAT1, BCAT2.
- L-3-Aminoisobutanoate <=> (S)-Methylmalonate semialdehyde. L-3-Aminoisobutanoate + 2-Oxoglutarate <=> (S)-Methylmalonate semialdehyde + L-Glutamate (R04188, EC 2.6.1.22). Catalysed by 4-aminobutyrate aminotransferase / (S)-3-amino-2-methylpropionate transaminase: ABAT (132781979).

## Modules complete in this genome
- Leucine degradation, leucine => acetoacetate + acetyl-CoA (M00036)
- Propanoyl-CoA metabolism, propanoyl-CoA => succinyl-CoA (M00741)
